# Protein export - Companilactobacillus heilongjiangensis
KEGG pathway lhi03060
Organism: Companilactobacillus heilongjiangensis (Prokaryotes > Bacteria > Bacilli > Companilactobacillus)
Derived from the reference map by orthology, which does not show that the pathway is active here.
Class: Genetic Information Processing > Folding, sorting and degradation

[Genes]
JP39_01975: preprotein translocase subunit SecY [K03076]
JP39_02435: preprotein translocase subunit SecE [K03073]
JP39_07840: preprotein translocase subunit SecG [K03075]
JP39_02665: preprotein translocase [K03210]
JP39_07190: insertase [K03217]
JP39_11830: OxaA precursor [K03217]
JP39_08085: preprotein translocase subunit SecA [K03070; EC 7.4.2.8]
JP39_06860: signal recognition particle [K03106; EC 3.6.5.4]
JP39_06870: hypothetical protein [K03110]
JP39_05870: signal peptidase [K03100; EC 3.4.21.89]
JP39_05750: lipoprotein signal peptidase [K03101; EC 3.4.23.36]
